Cholesterol metabolism in Lachnospiraceae nov ERR2230058
Subsystem of AGORA2 Lachnospiraceae nov ERR2230058, a genome-scale metabolic model of Lachnospiraceae nov ERR2230058, version 2.01. It holds 4 reactions and 4 genes.
Reactions are grouped by the subsystem they have in other AGORA2 strains.

- Dimethylallyl diphosphate + Isopentenyl diphosphate -> Geranyl diphosphate + Diphosphate in the cytoplasm. Dimethylallyltranstransferase (EC 2.5.1.1), encoded by ERR2230058.contigs.RAST.CDS.1139 and unknown genes.
- Geranyl diphosphate + Isopentenyl diphosphate -> Farnesyl diphosphate + Diphosphate in the cytoplasm. Geranyltranstransferase (EC 2.5.1.10), encoded by ERR2230058.contigs.RAST.CDS.1139 and unknown genes.
- Farnesyl diphosphate + Isopentenyl diphosphate -> 2-trans,6-trans,10-trans-geranylgeranyl diphosphate(3-) + Diphosphate in the cytoplasm. Farnesyltranstransferase (EC 2.5.1.29), encoded by ERR2230058.contigs.RAST.CDS.95 or ERR2230058.contigs.RAST.CDS.2303.
- Farnesyl diphosphate + Isopentenyl diphosphate -> Diphosphate + trans,trans,cis-Geranylgeranyl diphosphate in the cytoplasm. Farnesyltranstransferase (Trans, Trans, Cis-Geranylgeranyl Diphosphate-Generating) (EC 2.5.1.-), encoded by ERR2230058.contigs.RAST.CDS.2218.